Organism: Homo sapiens

Components:
- KSR1 (Kinase suppressor of Ras 1, UniProt Q8IVT5)
- TTF2 (Transcription termination factor 2, UniProt Q9UNY4)

hu.MAP: huMAP3_03322.1
Evidence: machine learning method evidence used in automatic assertion (ECO:0008004)

Complex: Predicted complex KSR1-TTF2
Complex Portal accession: CPX-19727